MapMan bin: DNA damage response > DNA damage sensing and signalling > DNA damage response regulator (SOG1)
Species: Elaeis guineensis
Database: MapMan bin assignment (PLAZA 5.0)
Identifier: 14.1.2
Parent bin: DNA damage response > DNA damage sensing and signalling

Genes assigned to this bin (2):
- p5.00_sc00004_p0398
- p5.00_sc00073_p0049
